One subsystem of EMBL GEMs Glycomyces tenuis DSM 44171, a genome-scale metabolic model of Glycomyces tenuis DSM 44171: 3 reactions and 4 genes.
The model file names no subsystems; reactions are grouped by the subsystem or pathway that their identifiers have in BiGG, VMH, KEGG or MetaCyc, so a group may be only a fragment of its pathway.

- Formaldehyde + H2O + Nicotinamide adenine dinucleotide → Formate + 2 H+ + Nicotinamide adenine dinucleotide - reduced in the cytosol. Aldehyde dehydrogenase  formaldehyde  NAD (EC 1.2.1.46), encoded by WP_026928923.1 or WP_026929879.1 or WP_026931743.1.
- Mycothiol (reduced) + Bimane → 2 H+ + Bimane conjugated mycothiol (mtb) in the cytosol. BMNMSHS, no gene assigned.
- ATP + L-Cysteine + 1D-myo-inositol 2-deoxy-D-glucopyranoside → AMP + 2 H+ + Diphosphate + Cys-1D-myo-inositol 2-deoxy-D-glucopyranoside in the cytosol. Cys-1D-myo-inositol 2-deoxy-D-glucopyranoside synthase, encoded by WP_081687418.1.

Subsystem: Redox Metabolism